MapMan bin: External stimuli response > salinity > gibberellin-abscisic acid signalling pathways crosstalk > ubiquitin protein ligase (XERICO)
Species: Pisum sativum
Database: MapMan bin assignment (PLAZA 5.0)
Identifier: 26.6.2.2
Parent bin: External stimuli response > salinity > gibberellin-abscisic acid signalling pathways crosstalk

Genes assigned to this bin (1):
- Psat5g105320
